A KEGG organism pathway
Organism: Bacteroides ovatus (Prokaryotes > Bacteria > Bacteroidota > Bacteroides)
Derived from the reference map by orthology, which does not show that the pathway is active here.

Reactions
L-Selenocysteine => L-Alanine + Hydrogen selenide. L-Selenocysteine + Reduced acceptor <=> Hydrogen selenide + L-Alanine + Acceptor (R03599, EC 4.4.1.16). Catalysed by cysteine desulfurase / selenocysteine lyase: sufS (Bovatus_03545).
Selenate => Adenylyl selenate. ATP + Selenate <=> Diphosphate + Adenylyl selenate (R04929, EC 2.7.7.4). Catalysed by sulfate adenylyltransferase subunit 1: cysN (Bovatus_00263); sulfate adenylyltransferase subunit 2: cysD (Bovatus_00262).
L-Selenocystathionine => Selenohomocysteine. L-Selenocystathionine + H2O <=> Selenohomocysteine + Ammonia + Pyruvate (R04941, EC 4.4.1.13). Catalysed by cysteine-S-conjugate beta-lyase: patB_1 (Bovatus_01432), patB_2 (Bovatus_04394).
Selenohomocysteine => L-Selenomethionine. Selenohomocysteine + 5-Methyltetrahydropteroyltri-L-glutamate <=> L-Selenomethionine + Tetrahydropteroyltri-L-glutamate (R09365, EC 2.1.1.13). Catalysed by 5-methyltetrahydrofolate--homocysteine methyltransferase: metH_1 (Bovatus_00072).
L-Selenomethionine => Selenomethionyl-tRNA(Met). ATP + L-Selenomethionine + tRNA(Met) <=> AMP + Diphosphate + Selenomethionyl-tRNA(Met) (R04773, EC 6.1.1.10). Catalysed by methionyl-tRNA synthetase: metG (Bovatus_03017).
Selenite => Hydrogen selenide. Hydrogen selenide + 3 NADP+ + 3 H2O <=> Selenite + 3 NADPH + 5 H+ (R03596, EC 1.8.1.9). Catalysed by thioredoxin reductase (NADPH): Bovatus_04569.
Methylselenic acid => Methaneselenol. 2 NADPH + 2 H+ + Methylselenic acid <=> 2 NADP+ + 2 H2O + Methaneselenol (R09372, EC 1.8.1.9). Catalysed by thioredoxin reductase (NADPH): Bovatus_04569.

This pathway is Selenocompound metabolism - Bacteroides ovatus.
KEGG pathway boa00450
Class: Metabolism > Metabolism of other amino acids
